A KEGG organism pathway
Organism: Listeria grayi (Prokaryotes > Bacteria > Bacilli > Listeria)
Projected from a reference pathway through KEGG orthologs, so not all of it need apply to this organism.

[Reaction sequence 1]
Step 1: Nitrate <=> Nitrite. Nitrite + Acceptor + H2O <=> Nitrate + Reduced acceptor (R00798, EC 1.7.99.-). Catalysed by nitrate reductase / nitrite oxidoreductase, alpha subunit: narG (NCTC10812_00179); nitrate reductase / nitrite oxidoreductase, beta subunit: narH (NCTC10812_00178); nitrate reductase gamma subunit: narX_1 (NCTC10812_00176).
Step 2: Nitrite => Ammonia. Ammonia + 3 NAD+ + 2 H2O <=> Nitrite + 3 NADH + 3 H+ (R00787, EC 1.7.1.4). Catalysed by nitrite reductase [NAD(P)H] small subunit: tmoC (NCTC10812_00741); nitrite reductase [NAD(P)H] large subunit: nroR (NCTC10812_00740). Alternatively: Ammonia + 3 NADP+ + 2 H2O <=> Nitrite + 3 NADPH + 3 H+ (R00789, EC 1.7.1.4). Catalysed by nitrite reductase [NAD(P)H] small subunit: tmoC; nitrite reductase [NAD(P)H] large subunit: nroR.

[Further reactions]
Nitrate => Nitrite. Nitrate + Hydroquinone <=> Nitrite + Quinone + H2O (R09497, EC 1.7.5.1). Catalysed by nitrate reductase / nitrite oxidoreductase, alpha subunit: narG; nitrate reductase / nitrite oxidoreductase, beta subunit: narH; nitrate reductase gamma subunit: narX_1.
Carbamoyl phosphate => Carbamate. ATP + Carbamate <=> ADP + Carbamoyl phosphate (R01395, EC 2.7.2.2). Catalysed by carbamate kinase: arcC1_2 (NCTC10812_01482), arcC1_1 (NCTC10812_00553).
Ammonia => L-Glutamine. ATP + L-Glutamate + Ammonia <=> ADP + Orthophosphate + L-Glutamine (R00253, EC 6.3.1.2). Catalysed by glutamine synthetase: glnA (NCTC10812_01666).
L-Glutamate <=> Ammonia. L-Glutamate + NADP+ + H2O <=> 2-Oxoglutarate + Ammonia + NADPH + H+ (R00248, EC 1.4.1.13, 1.4.1.4). Catalysed by glutamate dehydrogenase (NADP+): gdhA (NCTC10812_00659); glutamate synthase (NADPH) large chain: gltB (NCTC10812_01108); glutamate synthase (NADPH) small chain: gltD (NCTC10812_01109).
L-Glutamine => L-Glutamate. 2 L-Glutamate + NADP+ <=> L-Glutamine + 2-Oxoglutarate + NADPH + H+ (R00114, EC 1.4.1.13). Catalysed by glutamate synthase (NADPH) large chain: gltB; glutamate synthase (NADPH) small chain: gltD.
CO2 => HCO3-. HCO3- + H+ <=> CO2 + H2O (R10092, EC 4.2.1.1). Catalysed by carbonic anhydrase: cah_1 (NCTC10812_00750), cah_2 (NCTC10812_02156).

[Other genes on the map]
narT (NCTC10812_00190): Probable nitrate transporter narT [K02575]

The pathway described above: Nitrogen metabolism - Listeria grayi
KEGG pathway lgz00910
Class: Metabolism > Energy metabolism
